MapMan bin: Cell division > DNA replication > organelle machinery > genome stability maintenance > recombinase (RecA)
Species: Beta vulgaris subsp. vulgaris
Database: MapMan bin assignment (MapMan store resource 534)
Identifier: 13.1.6.8.1
Parent bin: Cell division > DNA replication > organelle machinery > genome stability maintenance

Genes assigned to this bin (3):
- bv3_062120_rmwz
- bv8_199130_zgfs
- bv4_096030_jjfa
